Pyruvate oxidation in Lederbergia lenta NCTC4824

Genome GCF_900478165.1 (Bacilli); 4 of 10 orthologous groups present.

- AcoB, Pyruvate/2-oxoglutarate/acetoin dehydrogenase complex, dehydrogenase (E1) component, beta subunit (COG0022; EC 1.2.4.1): DQN84_RS08640 (WP_066137504.1, 327 aa), DQN84_RS13660 (WP_066140090.1, 325 aa)
  N(6)-[(R)-lipoyl]-L-lysyl-[protein] + pyruvate + H(+) = N(6)-[(R)-S(8)-acetyldihydrolipoyl]-L-lysyl-[protein] + CO2
- AceF, Pyruvate/2-oxoglutarate dehydrogenase complex, dihydrolipoamide acyltransferase (E2) component (COG0508; EC 2.3.1.12): DQN84_RS08645 (WP_066137505.1, 425 aa), DQN84_RS10200 (WP_066138193.1, 416 aa), DQN84_RS13655 (WP_066140087.1, 439 aa)
  N(6)-[(R)-dihydrolipoyl]-L-lysyl-[protein] + acetyl-CoA = N(6)-[(R)-S(8)-acetyldihydrolipoyl]-L-lysyl-[protein] + CoA
- AcoA, TPP-dependent pyruvate or acetoin dehydrogenase subunit alpha (COG1071; EC 1.2.4.1): DQN84_RS08635 (WP_066137502.1, 331 aa), DQN84_RS13665 (WP_111703494.1, 371 aa)
  N(6)-[(R)-lipoyl]-L-lysyl-[protein] + pyruvate + H(+) = N(6)-[(R)-S(8)-acetyldihydrolipoyl]-L-lysyl-[protein] + CO2
- PflD, Pyruvate-formate lyase (COG1882; EC 2.3.1.54): DQN84_RS01115 (WP_174521753.1, 742 aa)
  formate + acetyl-CoA = pyruvate + CoA
Not found in this genome: PorA (COG0674), PorB (COG1013), PorG (COG1014), PorD (COG1144), AceE (COG2609), PDC1 (COG3961)
